Glycerol degradation via glycerol kinase pathway in Mesembrinibis cayennensis

Class: Polyol metabolism. Proteins placed by automatic annotation (unreviewed entries).

Other members. Genes: Gk_0 (MESCAY_R12540, A0A7L0PKI7), Gk_1 (MESCAY_R13072, A0A7L0PZ15)
